Organism: Marchantia polymorpha
Source: MapMan bin assignment (PLAZA 5.0)

Synthase (1):
Mapoly0167s0008

MapMan bin: Lipid metabolism > glycerolipid biosynthesis > phosphatidylserine > CDP-diacylglycerol pathway
Identifier: 5.2.6.2
Parent bin: Lipid metabolism > glycerolipid biosynthesis > phosphatidylserine
Child terms with annotated genes: Lipid metabolism > glycerolipid biosynthesis > phosphatidylserine > CDP-diacylglycerol pathway > CDP-diacylglycerol phosphatidylserine synthase (1)
